One subsystem of Gut microbiome atlas model msp_0932, a genome-scale metabolic model of unclassified Oscillospiraceae (metagenomic species pangenome msp_0932): 3 reactions.
The model file names no subsystems; reactions are grouped by the subsystem or pathway that their identifiers have in BiGG, VMH, KEGG or MetaCyc, so a group may be only a fragment of its pathway.

reaction | equation | compartment | EC | gene rule | PMID
ATP:riboflavin 5'-phosphotransferase | ATP + Riboflavin → ADP + FMN | cytosol | 2.7.1.26 | - | -
ATP:FMN adenylyltransferase | ATP + FMN → PPi + FAD | cytosol | 2.7.7.2 | - | -
pyrimidine phosphatase | H2O + 5-Amino-6--5-phosphoribitylaminouracil → Phosphate + H+ + 4--1-D-Ribitylamino-5-aminouracil | cytosol | 3.1.3.- | - | -

Subsystem: Riboflavin metabolism